Pathway: Mismatch repair - Sphingobacterium faecium
KEGG pathway sfae03430
Organism: Sphingobacterium faecium (Prokaryotes > Bacteria > Bacteroidota > Sphingobacterium)
The steps and any description are KEGG's general ones. This genome's genes are matched to them by orthology.
Class: Genetic Information Processing > Replication and repair

## Genes
  mutS (MUK51_15450): DNA mismatch repair protein MutS [K03555]
  MUK51_08260: endonuclease MutS2 [K07456]
  mutL (MUK51_20990): DNA mismatch repair endonuclease MutL [K03572]
  MUK51_10545: UvrD-helicase domain-containing protein [K03657; EC 5.6.2.4]
  xseA (MUK51_17735): exodeoxyribonuclease VII large subunit [K03601; EC 3.1.11.6]
  xseB (MUK51_17740): exodeoxyribonuclease VII small subunit [K03602; EC 3.1.11.6]
  recJ (MUK51_00440): single-stranded-DNA-specific exonuclease RecJ [K07462; EC 3.1.-.-]
  MUK51_17000: single-stranded DNA-binding protein [K03111]
  dnaE (MUK51_08320): DNA polymerase III subunit alpha [K02337; EC 2.7.7.7]
  dnaN (MUK51_18045): DNA polymerase III subunit beta [K02338; EC 2.7.7.7]
  MUK51_13790: DNA polymerase III subunit gamma/tau [K02343; EC 2.7.7.7]
  holA (MUK51_11200): DNA polymerase III subunit delta [K02340; EC 2.7.7.7]
  MUK51_18050: hypothetical protein [K02341; EC 2.7.7.7]
  MUK51_07875: 3'-5' exonuclease [K02342; EC 2.7.7.7]
  MUK51_19135: 3'-5' exonuclease [K02342; EC 2.7.7.7]
  ligA (MUK51_11510): NAD-dependent DNA ligase LigA [K01972; EC 6.5.1.2]
  MUK51_10960: DNA adenine methylase [K06223; EC 2.1.1.72]
